Pathway: Alzheimer disease - Mirounga angustirostris (Northern elephant seal)
KEGG pathway mano05010
Organism: Mirounga angustirostris (Northern elephant seal) (Eukaryotes > Animals > Mammals > Carnivora)
Projected from a reference pathway through KEGG orthologs, so not all of it need apply to this organism.
Only part of this genome's gene assignments is listed here.
Class: Human Diseases > Neurodegenerative disease

Alzheimer disease (AD) is a chronic disorder that slowly destroys neurons and causes serious cognitive disability. AD is associated with senile plaques and neurofibrillary tangles (NFTs). Amyloid-beta (Abeta), a major component of senile plaques, has various pathological effects on cell and organelle function. To date genetic studies have revealed four genes that may be linked to autosomal dominant or familial early onset AD (FAD). These four genes include: amyloid precursor protein (APP), presenilin 1 (PS1), presenilin 2 (PS2) and apolipoprotein E (ApoE). All mutations associated with APP and PS proteins can lead to an increase in the production of Abeta peptides, specfically the more amyloidogenic form, Abeta42. It was proposed that Abeta form Ca2+ permeable pores and bind to and modulate multiple synaptic proteins, including NMDAR, mGluR5 and VGCC, leading to the overfilling of neurons with calcium ions. Consequently, cellular Ca2+ disruptions will lead to neuronal apoptosis, autophagy deficits, mitochondrial abnormality, defective neurotransmission, impaired synaptic plasticity and neurodegeneration in AD. FAD-linked PS1 mutation downregulates the unfolded protein response and leads to vulnerability to ER stress.

Interactions and regulation (reference wiring, genes placed by orthology)
* Key: -> activation, -| inhibition, => induced expression, =| repressed expression, --- binding, -+- dissociation, ..> indirect effect, -/- lost interaction, ... state change.
* MAPT -| NDUFV1 group (NDUFV1, NDUFV2, NDUFV3, NDUFA2, NDUFA5, NDUFA8, NDUFA9, NDUFA10, NDUFAB1, NDUFA12, NDUFA13, NDUFB2, NDUFB3, NDUFB5, NDUFB8, NDUFB9, NDUFB10, NDUFB11, NDUFS1, NDUFS2, NDUFS3, NDUFS6, NDUFS8, NDUFC1, NDUFC2, 123836687 [NDUFA5], 123852641 [NDUFA8], 123846678 [NDUFC1])
* Manganese(2+) -| SDHB group (SDHB, SDHC, SDHD, 123834777 [SDHC])
* RTN3 -| BACE1/BACE2
* Hg -| MME
* the complex of APOE + LPL -> LRP1
* Amyloid beta protein 40/Amyloid beta protein 42 -> PPID
* Amyloid beta protein 40/Amyloid beta protein 42 -| COX7A2L group (COX7A2L, 123861005 [COX5A], 123834381 [COX6C], 123847346 [COX7C], 123849774 [COX7C]); HSD17B10
* PPID -> VDAC2 group (VDAC2, VDAC3, SLC25A31, SLC25A4, SLC25A6, SLC25A5, 123838555 [VDAC3], 123838503 [SLC25A4S])
* 123860422 [CYC] -> CASP9
* CASP9 -> CASP3
* APAF1 -> CASP9
* Amyloid beta protein 40/Amyloid beta protein 42 -> FAS/TNFRSF1A; CHRM1 group (CHRM1, CHRM3, CHRM5, GRM5); AGER; GRIN1 group (GRIN1, GRIN2A, GRIN2C, GRIN2D); CACNA1C group (CACNA1C, CACNA1D, CACNA1F, CACNA1S); CHRNA7
* Amyloid beta protein 40/Amyloid beta protein 42 -> DKK1/DKK4/DKK2 (indirect effect)
* CHRM1 group -> GNAQ
* GNAQ -> PLCB1 group (PLCB1, PLCB4, PLCB3, PLCB2)
* PLCB1 group -> D-myo-Inositol 1,4,5-trisphosphate
* D-myo-Inositol 1,4,5-trisphosphate -> ITPR1/ITPR2
* FAS/TNFRSF1A -> FADD
* FADD -> CASP8
* CASP8 -> BID; CASP3
* DKK1/DKK4/DKK2 -| WNT1 group (WNT1, WNT2, WNT2B, WNT4, WNT5A, WNT5B, WNT6, WNT7A, WNT7B, WNT10A, WNT10B, WNT11, WNT16)
* WNT1 group -> the complex of LRP6/LRP5 + FZD1 group (FZD1, FZD7, FZD2, FZD3, FZD4, FZD5, FZD8, FZD6, FZD9, FZD10)
* the complex of LRP6/LRP5 + FZD1 group -> DVL2/DVL1/DVL3
* DVL2/DVL1/DVL3 -| GSK3B
* GSK3B -> MAPT (phosphorylation)
* GSK3B -| CTNNB1 (phosphorylation)
* MAPT -| 123838838 [TUBA] group (123838838 [TUBA], 123842630 [TUBA], 123846013 [TUBA], 135364433 [TUBA]); TUBB4A group (TUBB4A, TUBB2B, TUBB, TUBB2A, TUBB4B, TUBB1, TUBB6, 123855970 [TUBB])
* AGER -> CYBB/NOX4; HRAS/KRAS/NRAS
* HRAS/KRAS/NRAS -> ARAF/BRAF/RAF1
* ARAF/BRAF/RAF1 -> MAP2K1/MAP2K2 (phosphorylation)
* MAP2K1/MAP2K2 -> MAPK3/MAPK1 (phosphorylation)
* CYBB/NOX4 -> Superoxide
* Superoxide -> RELA/NFKB1
* RELA/NFKB1 => NOS2; PTGS2; TNF; IL6; IL1B; CSF1
* Calcium cation -> PPP3CB group (PPP3CB, PPP3CC, PPP3CA, PPP3R2, PPP3R1); NOS1; CAPN1/CAPN2; CALM2 group (CALM2, CALML6, CALM1, 123837233 [CALM], 123839133 [CALM], 123854100 [CALM])
* Calcium cation -> MAPK3/MAPK1 (indirect effect)
* MAPK3/MAPK1 -> CASP3
* CALM2 group -> PPP3CB group
* PPP3CB group -> BAD (dephosphorylation)
* PPP3CB group -> GSK3B
* GSK3B -> ARAF/BRAF/RAF1; MAP2K1/MAP2K2 (phosphorylation)
* NOS1 -> Nitric oxide
* CAPN1/CAPN2 -> CDK5R1
* PSEN1/PSEN2 -> RYR3; ITPR1/ITPR2
* PSEN1/PSEN2 -| EIF2AK3; ERN1
* PSEN1/PSEN2 -| ATF6 (indirect effect)
* EIF2AK3 -> EIF2S1
* EIF2S1 -> ATF4
* ERN1 -> XBP1
* ERN1 --- TRAF2
* TRAF2 -> MAP3K5
* MAP3K5 -> MAP2K7 (phosphorylation)
* MAP2K7 -> MAPK8/MAPK10/MAPK9 (phosphorylation)
* ATF6 => XBP1
* Amyloid beta protein 40/Amyloid beta protein 42 -| the complex of PSMA6 group (PSMA6, PSMA2, PSMA4, PSMA7, PSMA8, PSMA5, PSMA3, PSMB6, PSMB3, PSMB2, PSMB5, PSMB1, PSMB4, 123854200 [PSMA6], 123835468 [PSMA2], 123862998 [PSMA4], 123840776 [PSMA1], 123848969 [PSMA1]) + PSMC2 group (PSMC2, PSMC6, PSMC3, PSMD2, PSMD1, PSMD3, PSMD12, PSMD11, PSMD6, PSMD7, PSMD13, PSMD4, PSMD14, PSMD8, ADRM1, SEM1, 123834690 [PSMC2], 123858208 [PSMC6], 123858332 [PSMD4], 123836445 [SHFM1])
* 123857869 [CASP12] -> CASP3
* Zinc cation -> GSK3B
* Amyloid beta protein 40/Amyloid beta protein 42 -> MAP3K5
* Fe2+ -> CDK5
* CDK5 -> GSK3B
* CDK5 -> MAPT (phosphorylation)
* CDK5R1 -> MAPT (phosphorylation)
* CASP3 -> MAPT
* CASP7 -> MAPT
* PSEN1 -> GSK3B
* GSK3B -| KIF5A group (KIF5A, KIF5C, KIF5B, KLC4, KLC3, KLC2, KLC1) (phosphorylation)
* [Protein]-N(epsilon)-(carboxymethyl)lysine/[Protein]-N(epsilon)-(carboxyethyl)lysine/[Protein]-pyrraline -> AGER
* TNF -> TNFRSF1A
* INS -> INSR
* INSR -> IRS1 group (IRS1, IRS2, IRS4, 123844805 [IRS3]) (phosphorylation)
* IRS1 group -> PIK3CD group (PIK3CD, PIK3CA, PIK3CB, PIK3R2, PIK3R1, PIK3R3)
* PIK3CD group -> Phosphatidylinositol-3,4,5-trisphosphate
* Phosphatidylinositol-3,4,5-trisphosphate -> AKT3/AKT2/AKT1
* 123850986 [EIF2AK2] -| IRS1 group (phosphorylation)
* MAPK8/MAPK10/MAPK9 -| IRS1 group (phosphorylation)
* CHUK/IKBKB/IKBKG -| IRS1 group (phosphorylation)
* MTOR -| the complex of ULK1/ULK2 + ATG13 + RB1CC1 + 123843731 [ATG101] (phosphorylation)
* the complex of BECN2/BECN1 + PIK3R4 + PIK3C3 + ATG14 + NRBF2 -> 1-Phosphatidyl-1D-myo-inositol 3-phosphate
* 1-Phosphatidyl-1D-myo-inositol 3-phosphate -> WIPI2/WIPI1
* ATG2A/ATG2B --- WIPI2/WIPI1

Genes
* WNT2 (123835360): wingless-type MMTV integration site family, member 2 [K00182]
* WNT2B (123859256): wingless-type MMTV integration site family, member 2 [K00182]
* SDHB (123860026): succinate dehydrogenase (ubiquinone) iron-sulfur subunit [K00235; EC 1.3.5.1]
* 123834777: succinate dehydrogenase (ubiquinone) cytochrome b560 subunit [K00236]
* SDHC (123845881): succinate dehydrogenase (ubiquinone) cytochrome b560 subunit [K00236]
* SDHD (123857810): succinate dehydrogenase (ubiquinone) membrane anchor subunit [K00237]
* WNT4 (123859989): wingless-type MMTV integration site family, member 4 [K00408]
* 123858639: ubiquinol-cytochrome c reductase cytochrome c1 subunit [K00413]
* 123833831: ubiquinol-cytochrome c reductase core subunit 1 [K00414]
* 123844532: ubiquinol-cytochrome c reductase core subunit 2 [K00415]
* 123859648: ubiquinol-cytochrome c reductase subunit 6 [K00416]
* 123856313: ubiquinol-cytochrome c reductase subunit 8 [K00418]
* 123852932: ubiquinol-cytochrome c reductase subunit 9 [K00419]
* 123834303: ubiquinol-cytochrome c reductase subunit 10 [K00420]
* WNT5A (123833703): wingless-type MMTV integration site family, member 5 [K00444]
* WNT5B (123844085): wingless-type MMTV integration site family, member 5 [K00444]
* WNT6 (123838319): wingless-type MMTV integration site family, member 6 [K00445]
* WNT7A (123834727): wingless-type MMTV integration site family, member 7 [K00572]
* WNT7B (123837634): wingless-type MMTV integration site family, member 7 [K00572]
* PIK3C3 (123853240): phosphatidylinositol 3-kinase [K00914; EC 2.7.1.137]
* PIK3CD (123860097): phosphatidylinositol-4,5-bisphosphate 3-kinase catalytic subunit alpha/beta/delta [K00922; EC 2.7.1.153]
* PIK3CA (123863609): phosphatidylinositol-4,5-bisphosphate 3-kinase catalytic subunit alpha/beta/delta [K00922; EC 2.7.1.153]
* PIK3CB (123863778): phosphatidylinositol-4,5-bisphosphate 3-kinase catalytic subunit alpha/beta/delta [K00922; EC 2.7.1.153]
* LPL (123848000): lipoprotein lipase [K01059; EC 3.1.1.34]
* WNT10A (123838318): wingless-type MMTV integration site family, member 10 [K01357]
* WNT10B (123843785): wingless-type MMTV integration site family, member 10 [K01357]
* CAPN1 (123856974): calpain-1 [K01367; EC 3.4.22.52]
* WNT11 (123857531): wingless-type MMTV integration site family, member 11 [K01384]
* MME (123863691): neprilysin [K01389; EC 3.4.24.11]
* IDE (123846673): insulysin [K01408; EC 3.4.24.56]
* WNT16 (123835927): wingless-type MMTV integration site family, member 16 [K01558]
* APAF1 (123843398): apoptotic protease-activating factor [K02084]
* APC2 (123834311): adenomatosis polyposis coli protein [K02085]
* APC (123861138): adenomatosis polyposis coli protein [K02085]
* CDK5 (123835178): cyclin-dependent kinase 5 [K02090; EC 2.7.11.22]
* CTNNB1 (123863915): catenin beta 1 [K02105]
* ATP5PB (123859268): F-type H+-transporting ATPase subunit b [K02127]
* 123839539: F-type H+-transporting ATPase subunit alpha [K02132]
* 123839593: F-type H+-transporting ATPase subunit alpha [K02132]
* ATP5F1A (123852626): F-type H+-transporting ATPase subunit alpha [K02132]
* ATP5F1B (123843617): F-type H+-transporting ATPase subunit beta [K02133; EC 7.1.2.2]
* ATP5F1D (123834322): F-type H+-transporting ATPase subunit delta [K02134]
* 123845307: F-type H+-transporting ATPase subunit epsilon [K02135]
* 123845961: F-type H+-transporting ATPase subunit epsilon [K02135]
* ATP5F1E (123851936): F-type H+-transporting ATPase subunit epsilon [K02135]
* ATP5F1C (123844243): F-type H+-transporting ATPase subunit gamma [K02136]
* 123851190: F-type H+-transporting ATPase subunit gamma [K02136]
* 123844714: ATP synthase subunit d, mitochondrial-like [K02138]
* 123849323: ATP synthase subunit d, mitochondrial-like [K02138]
* 135362551: ATP synthase subunit d, mitochondrial-like [K02138]
* 135362910: ATP synthase subunit d, mitochondrial-like [K02138]
* AXIN1 (123844288): axin 1 [K02157]
* BAD (123857011): Bcl-2-antagonist of cell death [K02158]
* DKK1 (123846358): dickkopf 1/2/4 [K02165]
* DKK4 (123847982): dickkopf 1/2/4 [K02165]
* DKK2 (123848336): dickkopf 1/2/4 [K02165]
* 123837233: calmodulin-like [K02183]
* 123839133: calmodulin-A-like [K02183]
* CALM2 (123851339): calmodulin-2 isoform X2 [K02183]
* 123854100: calmodulin-1-like [K02183]
* CALML6 (123860466): calmodulin-like protein 6 [K02183]
* CALM1 (123861860): calmodulin-1 [K02183]
* CASP3 (123847841): caspase 3 [K02187; EC 3.4.22.56]
* FZD2 (123853921): frizzled 2 [K02235]
* 123861005: cytochrome c oxidase subunit 5a [K02264]
* 123834381: cytochrome c oxidase subunit 6C-like [K02268]
* COX7A2L (123850738): cytochrome c oxidase subunit 7A-related protein, mitochondrial [K02270]
* 123847346: cytochrome c oxidase subunit 7C, mitochondrial-like [K02272]
* 123849774: cytochrome c oxidase subunit 7C, mitochondrial-like [K02272]
* FZD3 (123848060): frizzled 3 [K02329]
* DVL2 (123854577): segment polarity protein dishevelled [K02353]
* DVL1 (123860179): segment polarity protein dishevelled [K02353]
* DVL3 (123863567): segment polarity protein dishevelled [K02353]
* FZD4 (123857596): frizzled 4 [K02354]
* FADD (123856859): FAS-associated death domain protein [K02373]
* FZD5 (123838908): frizzled 5/8 [K02375]
* FZD8 (123844110): frizzled 5/8 [K02375]
* FZD6 (123858822): frizzled 6 [K02376]
* FZD1 (123835593): frizzled 1/7 [K02432]
* FZD7 (123838946): frizzled 1/7 [K02432]
* NFKB1 (123848357): nuclear factor NF-kappa-B p105 subunit [K02580]
* PIK3R2 (123833933): phosphoinositide-3-kinase regulatory subunit alpha/beta/delta [K02649]
* PIK3R1 (123858722): phosphoinositide-3-kinase regulatory subunit alpha/beta/delta [K02649]
* PIK3R3 (123859654): phosphoinositide-3-kinase regulatory subunit alpha/beta/delta [K02649]
* 123840776: proteasome subunit alpha type-1-like [K02725; EC 3.4.25.1]
* 123848969: proteasome subunit alpha type-1-like [K02725; EC 3.4.25.1]
* 123835468: 20S proteasome subunit alpha 2 [K02726; EC 3.4.25.1]
* PSMA2 (123835728): 20S proteasome subunit alpha 2 [K02726; EC 3.4.25.1]
* PSMA3 (123861638): 20S proteasome subunit alpha 7 [K02727; EC 3.4.25.1]
* PSMA4 (123860806): 20S proteasome subunit alpha 3 [K02728; EC 3.4.25.1]
* 123862998: 20S proteasome subunit alpha 3 [K02728; EC 3.4.25.1]
* PSMA5 (123859296): 20S proteasome subunit alpha 5 [K02729; EC 3.4.25.1]
* 123854200: 20S proteasome subunit alpha 1 [K02730; EC 3.4.25.1]
* PSMA6 (123861525): 20S proteasome subunit alpha 1 [K02730; EC 3.4.25.1]
* PSMA7 (123851946): 20S proteasome subunit alpha 4 [K02731; EC 3.4.25.1]
* PSMA8 (123852683): 20S proteasome subunit alpha 4 [K02731; EC 3.4.25.1]
* PSMB1 (123836846): 20S proteasome subunit beta 6 [K02732; EC 3.4.25.1]
* PSMB2 (123859804): 20S proteasome subunit beta 4 [K02734; EC 3.4.25.1]
* PSMB3 (123854056): 20S proteasome subunit beta 3 [K02735; EC 3.4.25.1]
* PSMB4 (123859112): 20S proteasome subunit beta 7 [K02736; EC 3.4.25.1]
* PSMB5 (123861438): 20S proteasome subunit beta 5 [K02737; EC 3.4.25.1]
* PSMB6 (123854621): 20S proteasome subunit beta 1 [K02738; EC 3.4.25.1]
* HRAS (123856809): GTPase HRas [K02833]
* FZD9 (123844743): frizzled 9/10 [K02842]
* FZD10 (123852423): frizzled 9/10 [K02842]
* PSMD2 (123863559): 26S proteasome regulatory subunit N1 [K03028]
* 123858332: 26S proteasome regulatory subunit N10 [K03029]
* PSMD4 (123859119): 26S proteasome regulatory subunit N10 [K03029]
* PSMD14 (123839364): 26S proteasome regulatory subunit N11 [K03030]
* PSMD8 (123855623): 26S proteasome regulatory subunit N12 [K03031]
* PSMD1 (123838750): 26S proteasome regulatory subunit N2 [K03032]
* PSMD3 (123854031): 26S proteasome regulatory subunit N3 [K03033]
* PSMD12 (123859062): 26S proteasome regulatory subunit N5 [K03035]
* PSMD11 (123854273): 26S proteasome regulatory subunit N6 [K03036]
* PSMD6 (123833661): 26S proteasome regulatory subunit N7 [K03037]
* PSMD7 (123840360): 26S proteasome regulatory subunit N8 [K03038]
* PSMD13 (123856799): 26S proteasome regulatory subunit N9 [K03039]
* 123834690: LOW QUALITY PROTEIN: 26S proteasome regulatory subunit 7-like [K03061]
* PSMC2 (123835659): 26S proteasome regulatory subunit 7 [K03061]
* 123858208: 26S proteasome regulatory subunit T4 [K03064]
* PSMC6 (123861597): 26S proteasome regulatory subunit T4 [K03064]
* PSMC3 (123857165): 26S proteasome regulatory subunit T5 [K03065]
* LRP6 (123843958): low density lipoprotein receptor-related protein 5/6 [K03068]
* LRP5 (123856873): low density lipoprotein receptor-related protein 5/6 [K03068]
* GSK3B (123863417): glycogen synthase kinase 3 beta [K03083; EC 2.7.11.26]
* FRAT2 (123841171): frequently rearranged in advanced T-cell lymphomas 2 [K03096]
* CSNK2B (123837562): casein kinase II subunit beta [K03115]
* TNF (123836918): tumor necrosis factor superfamily, member 2 [K03156]
* TNFRSF1A (123844043): tumor necrosis factor receptor superfamily member 1A [K03158]
* TRAF2 (123850162): TNF receptor-associated factor 2 [K03173; EC 2.3.2.27]
* WNT1 (123839033): wingless-type MMTV integration site family, member 1 [K03209]
* EIF2S1 (123861707): translation initiation factor 2 subunit 1 [K03237]
* CAPN2 (123846351): calpain-2 [K03853; EC 3.4.22.53]
* NDUFS1 (123838921): NADH dehydrogenase (ubiquinone) Fe-S protein 1 [K03934; EC 7.1.1.2]
* NDUFS2 (123845876): NADH dehydrogenase (ubiquinone) Fe-S protein 2 [K03935; EC 7.1.1.2]
* NDUFS3 (123857161): NADH dehydrogenase (ubiquinone) Fe-S protein 3 [K03936; EC 7.1.1.2]
* NDUFS6 (123834788): NADH dehydrogenase (ubiquinone) Fe-S protein 6 [K03939]
* NDUFS8 (123856879): NADH dehydrogenase (ubiquinone) Fe-S protein 8 [K03941; EC 7.1.1.2]
* NDUFV1 (123856883): NADH dehydrogenase (ubiquinone) flavoprotein 1 [K03942; EC 7.1.1.2]
* NDUFV2 (123852755): NADH dehydrogenase (ubiquinone) flavoprotein 2 [K03943; EC 7.1.1.2]
* NDUFV3 (123863159): NADH dehydrogenase (ubiquinone) flavoprotein 3 [K03944]
* NDUFA2 (123857245): NADH dehydrogenase (ubiquinone) 1 alpha subcomplex subunit 2 [K03946]
* NDUFA5 (123835342): NADH dehydrogenase (ubiquinone) 1 alpha subcomplex subunit 5 [K03949]
* 123836687: NADH dehydrogenase (ubiquinone) 1 alpha subcomplex subunit 5 [K03949]
* NDUFA8 (123849969): NADH dehydrogenase [ubiquinone] 1 alpha subcomplex subunit 8 isoform X1 [K03952]
* 123852641: NADH dehydrogenase [ubiquinone] 1 alpha subcomplex subunit 8-like [K03952]
* NDUFA9 (123844049): NADH dehydrogenase (ubiquinone) 1 alpha subcomplex subunit 9 [K03953]
* NDUFA10 (123838659): NADH dehydrogenase (ubiquinone) 1 alpha subcomplex subunit 10 [K03954]
* NDUFAB1 (123844555): NADH dehydrogenase (ubiquinone) 1 alpha/beta subcomplex 1, acyl-carrier protein [K03955]
* NDUFB2 (123835241): NADH dehydrogenase (ubiquinone) 1 beta subcomplex subunit 2 [K03958]
* NDUFB3 (123838960): NADH dehydrogenase (ubiquinone) 1 beta subcomplex subunit 3 [K03959]
* NDUFB5 (123863599): NADH dehydrogenase (ubiquinone) 1 beta subcomplex subunit 5 [K03961]
* NDUFB8 (123846768): NADH dehydrogenase (ubiquinone) 1 beta subcomplex subunit 8 [K03964]
* NDUFB9 (123858735): NADH dehydrogenase (ubiquinone) 1 beta subcomplex subunit 9 [K03965]
* NDUFB10 (123844353): NADH dehydrogenase (ubiquinone) 1 beta subcomplex subunit 10 [K03966]
* 123846678: NADH dehydrogenase (ubiquinone) 1 subunit C1 [K03967]
* NDUFC1 (123848234): NADH dehydrogenase (ubiquinone) 1 subunit C1 [K03967]
* NDUFC2 (123857557): NADH dehydrogenase (ubiquinone) 1 subunit C2 [K03968]
* CHRM1 (123856356): muscarinic acetylcholine receptor M1 [K04129]
* CHRM3 (123846389): muscarinic acetylcholine receptor M3 [K04131]
* CHRM5 (123861376): muscarinic acetylcholine receptor M5 [K04133]
* PPP3CB (123846548): serine/threonine-protein phosphatase 2B catalytic subunit [K04348; EC 3.1.3.16]
* PPP3CC (123848019): serine/threonine-protein phosphatase 2B catalytic subunit [K04348; EC 3.1.3.16]
* PPP3CA (123848360): serine/threonine-protein phosphatase 2B catalytic subunit [K04348; EC 3.1.3.16]
* BRAF (123835238): B-Raf proto-oncogene serine/threonine-protein kinase [K04365; EC 2.7.11.1]
* RAF1 (123833543): RAF proto-oncogene serine/threonine-protein kinase [K04366; EC 2.7.11.1]
* MAP2K1 (123861074): mitogen-activated protein kinase kinase 1 [K04368; EC 2.7.12.2]
* MAP2K2 (123834235): mitogen-activated protein kinase kinase 2 [K04369; EC 2.7.12.2]
* MAPK3 (123844599): mitogen-activated protein kinase 1/3 [K04371; EC 2.7.11.24]
* MAPK1 (123852845): mitogen-activated protein kinase 1/3 [K04371; EC 2.7.11.24]
* ATF4 (123843233): cyclic AMP-dependent transcription factor ATF-4 [K04374]
* MAPT (123853899): microtubule-associated protein tau [K04380]
* AXIN2 (123853844): axin 2 [K04385]
* FAS (123846379): tumor necrosis factor receptor superfamily member 6 [K04390]
* CASP7 (123846864): caspase 7 [K04397; EC 3.4.22.60]
* CASP8 (123838954): caspase 8 [K04398; EC 3.4.22.61]
* CASP9 (123860046): caspase 9 [K04399; EC 3.4.22.62]
* MAP3K5 (123836649): mitogen-activated protein kinase kinase kinase 5 [K04426; EC 2.7.11.25]
* MAP2K7 (123834149): mitogen-activated protein kinase kinase 7 [K04431; EC 2.7.12.2]
* MAPK8 (123846619): mitogen-activated protein kinase 8/9/10 (c-Jun N-terminal kinase) [K04440; EC 2.7.11.24]
* MAPK10 (123848431): mitogen-activated protein kinase 8/9/10 (c-Jun N-terminal kinase) [K04440; EC 2.7.11.24]
* MAPK9 (123855200): mitogen-activated protein kinase 8/9/10 (c-Jun N-terminal kinase) [K04440; EC 2.7.11.24]
* AKT3 (123846295): RAC serine/threonine-protein kinase [K04456; EC 2.7.11.1]
* AKT2 (123855664): RAC serine/threonine-protein kinase [K04456; EC 2.7.11.1]
* AKT1 (123861962): RAC serine/threonine-protein kinase [K04456; EC 2.7.11.1]
* CHUK (123846760): inhibitor of nuclear factor kappa-B kinase subunit alpha [K04467; EC 2.7.11.10]
* PSEN1 (123861754): presenilin 1 [K04505; EC 3.4.23.-]
* IL1B (123851068): interleukin 1 beta [K04519]
* BACE1 (123857779): beta-site APP-cleaving enzyme 1 (memapsin 2) [K04521; EC 3.4.23.46]
* PSEN2 (123846321): presenilin 2 [K04522; EC 3.4.23.-]
* APOE (123856074): apolipoprotein E [K04524]
* INS (123856329): insulin [K04526]
* INSR (123863073): insulin receptor [K04527; EC 2.7.10.1]
* SNCA (123848394): alpha-synuclein [K04528]
* 123853466: alpha-synuclein [K04528]
* LRP1 (123839373): low-density lipoprotein receptor-related protein 1 (alpha-2-macroglobulin receptor) [K04550]
* GRM5 (129046329): metabotropic glutamate receptor 5 [K04604]
* GNAQ (123849583): guanine nucleotide-binding protein G(q) subunit alpha [K04634]
* BID (123841914): BH3 interacting domain death agonist [K04726]
* RELA (123856953): transcription factor p65 [K04735]
* 123857869: caspase 12 [K04741; EC 3.4.22.-]
* CHRNA7 (123862275): nicotinic acetylcholine receptor alpha-7 [K04809]
* CACNA1C (123844091): voltage-dependent calcium channel L type alpha-1C [K04850]
* CACNA1D (123833708): voltage-dependent calcium channel L type alpha-1D [K04851]
* CACNA1F (123855595): voltage-dependent calcium channel L type alpha-1F [K04853]
* CACNA1S (123846042): voltage-dependent calcium channel L type alpha-1S [K04857]
* ITPR1 (123833609): inositol 1,4,5-triphosphate receptor type 1 [K04958]
* ITPR2 (123839778): inositol 1,4,5-triphosphate receptor type 2 [K04959]
* RYR3 (123861375): ryanodine receptor 3 [K04963]
* GRIN1 (123849459): glutamate receptor ionotropic, NMDA 1 [K05208]
* GRIN2A (123840866): glutamate receptor ionotropic, NMDA 2A [K05209]
* GRIN2C (123853797): glutamate receptor ionotropic, NMDA 2C [K05211]
* GRIN2D (123855823): glutamate receptor ionotropic, NMDA 2D [K05212]
* IL6 (123836050): interleukin 6 [K05405]
* CSF1 (123859285): macrophage colony-stimulating factor 1 [K05453]
* ATP2A1 (123844585): P-type Ca2+ transporter type 2A [K05853; EC 7.2.2.10]
* ATP2A2 (123853094): P-type Ca2+ transporter type 2A [K05853; EC 7.2.2.10]
* ATP2A3 (123854431): P-type Ca2+ transporter type 2A [K05853; EC 7.2.2.10]
* PLCB1 (123851558): phosphatidylinositol phospholipase C, beta [K05858; EC 3.1.4.11]
* PLCB4 (123852066): phosphatidylinositol phospholipase C, beta [K05858; EC 3.1.4.11]
* PLCB3 (123857013): phosphatidylinositol phospholipase C, beta [K05858; EC 3.1.4.11]
* PLCB2 (123861347): phosphatidylinositol phospholipase C, beta [K05858; EC 3.1.4.11]
* 123838503: solute carrier family 25 (mitochondrial adenine nucleotide translocator), member 4/5/6/31 [K05863]
* SLC25A31 (123841183): solute carrier family 25 (mitochondrial adenine nucleotide translocator), member 4/5/6/31 [K05863]
* SLC25A4 (123841537): solute carrier family 25 (mitochondrial adenine nucleotide translocator), member 4/5/6/31 [K05863]
* SLC25A6 (123843973): solute carrier family 25 (mitochondrial adenine nucleotide translocator), member 4/5/6/31 [K05863]
* SLC25A5 (123849080): solute carrier family 25 (mitochondrial adenine nucleotide translocator), member 4/5/6/31 [K05863]
* PPID (123848127): peptidyl-prolyl isomerase D [K05864; EC 5.2.1.8]
* ADAM17 (123850701): disintegrin and metalloproteinase domain-containing protein 17 [K06059; EC 3.4.24.86]
* PSENEN (123855567): presenilin enhancer 2 [K06170]
* NCSTN (123845854): nicastrin [K06171]
* APH1A (123859155): gamma-secretase subunit APH-1 [K06172]
* APH1B (123861123): gamma-secretase subunit APH-1 [K06172]
* PPP3R2 (123849856): serine/threonine-protein phosphatase 2B regulatory subunit [K06268]
* PPP3R1 (123851224): serine/threonine-protein phosphatase 2B regulatory subunit [K06268]
* ADRM1 (123851952): 26S proteasome regulatory subunit N13 [K06691]
* ADAM10 (123861158): disintegrin and metalloproteinase domain-containing protein 10 [K06704; EC 3.4.24.81]
* IRS2 (123839892): insulin receptor substrate 2 [K07187]
* MTOR (123860076): serine/threonine-protein kinase mTOR [K07203; EC 2.7.11.1]
* IKBKB (123847978): inhibitor of nuclear factor kappa-B kinase subunit beta [K07209; EC 2.7.11.10]
* IKBKG (123851030): inhibitor of nuclear factor kappa-B kinase subunit gamma [K07210]
* 123838838: tubulin alpha-4A chain [K07374]
* 123842630: tubulin alpha-1B chain [K07374]
* 123846013: tubulin alpha-8 chain isoform X1 [K07374]
* 135364433: tubulin alpha-1A chain [K07374]
* TUBB4A (123834177): tubulin beta [K07375]
* TUBB2B (123837235): tubulin beta [K07375]
* TUBB (123837541): tubulin beta [K07375]
* TUBB2A (123842677): tubulin beta [K07375]
* TUBB4B (123850182): tubulin beta [K07375]
* TUBB1 (123851935): tubulin beta [K07375]
* TUBB6 (123852780): tubulin beta [K07375]
* 123855970: tubulin beta [K07375]
* BACE2 (123863171): beta-site APP-cleaving enzyme 2 (memapsin 1) [K07747; EC 3.4.23.45]
* KRAS (123840607): GTPase KRas [K07827]
* NRAS (123859231): GTPase NRas [K07828]
* ULK2 (123854477): serine/threonine-protein kinase ULK2 [K08269; EC 2.7.11.1]
* ATG13 (123857183): autophagy-related protein 13 [K08331]
* PIK3R4 (123863831): phosphoinositide-3-kinase, regulatory subunit 4 [K08333; EC 2.7.11.1]
* BECN2 (123847008): beclin [K08334]
* BECN1 (123853966): beclin [K08334]
* HSD17B10 (123846651): 3-hydroxyacyl-CoA dehydrogenase / 3-hydroxy-2-methylbutyryl-CoA dehydrogenase [K08683; EC 1.1.1.35, 1.1.1.178]
* 123860422: cytochrome c-like [K08738]
* ARAF (123846017): A-Raf proto-oncogene serine/threonine-protein kinase [K08845; EC 2.7.11.1]
* ERN1 (123853873): serine/threonine-protein kinase/endoribonuclease IRE1 [K08852; EC 2.7.11.1, 3.1.26.-]
* EIF2AK3 (123851078): eukaryotic translation initiation factor 2-alpha kinase 3 [K08860; EC 2.7.11.1]
* CSNK1A1 (123863478): casein kinase 1, alpha [K08957; EC 2.7.11.1]
* XBP1 (123852947): X box-binding protein 1 [K09027]
* ATF6 (123845887): cyclic AMP-dependent transcription factor ATF-6 alpha [K09054]
* KIF5A (123839369): kinesin family member 5 (plus-end-directed kinesin ATPase) [K10396; EC 5.6.1.3]
* KIF5C (123839420): kinesin family member 5 (plus-end-directed kinesin ATPase) [K10396; EC 5.6.1.3]
* KIF5B (123844146): kinesin family member 5 (plus-end-directed kinesin ATPase) [K10396; EC 5.6.1.3]
* KLC4 (123840277): kinesin light chain [K10407]
* KLC3 (123855762): kinesin light chain [K10407]
* KLC2 (123856928): kinesin light chain [K10407]
* KLC1 (123861953): kinesin light chain [K10407]
* SEM1 (123835545): 26 proteasome complex subunit DSS1 [K10881]
* 123836445: 26 proteasome complex subunit DSS1 [K10881]
* NDUFB11 (123845904): NADH dehydrogenase (ubiquinone) 1 beta subcomplex subunit 11 [K11351]
* NDUFA12 (123843424): NADH dehydrogenase (ubiquinone) 1 alpha subcomplex subunit 12 [K11352]
* NDUFA13 (123833894): NADH dehydrogenase (ubiquinone) 1 alpha subcomplex subunit 13 [K11353]
* CDK5R1 (123854272): cyclin-dependent kinase 5 activator 1 [K11716]
* PTGS2 (123845390): prostaglandin-endoperoxide synthase 2 [K11987; EC 1.14.99.1]
* NOS1 (123853031): nitric-oxide synthase, brain [K13240; EC 1.14.13.39]
* NOS2 (123854301): nitric-oxide synthase, inducible [K13241; EC 1.14.13.39]
* SLC39A3 (123834278): solute carrier family 39 (zinc transporter), member 1/2/3 [K14709]
* SLC39A1 (123845723): solute carrier family 39 (zinc transporter), member 1/2/3 [K14709]
* SLC39A2 (123862380): solute carrier family 39 (zinc transporter), member 1/2/3 [K14709]
* SLC39A4 (123858628): solute carrier family 39 (zinc transporter), member 4 [K14710]
* SLC39A5 (123843634): solute carrier family 39 (zinc transporter), member 5 [K14711]
* SLC39A6 (123852644): solute carrier family 39 (zinc transporter), member 6 [K14712]
* SLC39A7 (123837620): solute carrier family 39 (zinc transporter), member 7 [K14713]
* SLC39A8 (123848358): solute carrier family 39 (zinc transporter), member 8 [K14714]
* SLC39A9 (123861727): solute carrier family 39 (zinc transporter), member 9 [K14715]
* SLC39A10 (123838996): solute carrier family 39 (zinc transporter), member 10 [K14716]
* VDAC2 (123846572): voltage-dependent anion channel protein 2 [K15040]
* 123838555: voltage-dependent anion channel protein 3 [K15041]
* VDAC3 (123847984): voltage-dependent anion channel protein 3 [K15041]
* IRS1 (123838785): insulin receptor substrate 1 [K16172]
* 123850986: eukaryotic translation initiation factor 2-alpha kinase 2 [K16195; EC 2.7.11.1]
* 123844805: insulin receptor substrate 3 [K17445]
* IRS4 (123844431): insulin receptor substrate 4 [K17446]
* RB1CC1 (123859072): RB1-inducible coiled-coil protein 1 [K17589]
* ATG14 (123861622): beclin 1-associated autophagy-related key regulator [K17889]
* ATG2A (123856993): autophagy-related protein 2 [K17906]
* ATG2B (123861904): autophagy-related protein 2 [K17906]
* WIPI2 (123844901): autophagy-related protein 18 [K17908]
* WIPI1 (123853837): autophagy-related protein 18 [K17908]
* AGER (123837596): receptor for advanced glycosylation end products [K19722]
* 123843731: autophagy-related protein 101 [K19730]
* RTN3 (123857037): reticulon-3 [K20723]
* MCU (123846535): calcium uniporter protein, mitochondrial [K20858]
* NRBF2 (123846473): nuclear receptor-binding factor 2 [K21246]
* ULK1 (123852467): serine/threonine-protein kinase ULK1 [K21357; EC 2.7.11.1]
* CYBB (123845481): NADPH oxidase 2 [K21421; EC 1.-.-.-]
* NOX4 (123857602): NADPH oxidase 4 [K21423; EC 1.6.3.-]
